A KEGG organism pathway
Organism: Oxalobacter vibrioformis (Prokaryotes > Bacteria > Betaproteobacteria > Oxalobacter)
Projected from a reference pathway through KEGG orthologs, so not all of it need apply to this organism.
Only part of this genome's gene assignments is listed here.

[Reaction sequence 1]
1. L-Serine => O-Acetyl-L-serine. L-Serine + Acetyl-CoA <=> O-Acetyl-L-serine + CoA (R00586, EC 2.3.1.30). Catalysed by serine O-acetyltransferase: cysE (NB640_09325).
2. O-Acetyl-L-serine + Hydrogen sulfide => L-Cysteine. O-Acetyl-L-serine + Hydrogen sulfide <=> L-Cysteine + Acetate (R00897, EC 2.5.1.47). Catalysed by cysteine synthase: cysK (NB640_02600), cysK (NB640_12770).

[Further reactions]
O-Succinyl-L-homoserine + Hydrogen sulfide => Succinate + L-Homocysteine. O-Succinyl-L-homoserine + Hydrogen sulfide <=> L-Homocysteine + Succinate (R01288, EC 2.5.1.48). Catalysed by cystathionine gamma-synthase: NB640_12780.
L-Homoserine => O-Succinyl-L-homoserine. Succinyl-CoA + L-Homoserine <=> CoA + O-Succinyl-L-homoserine (R01777, EC 2.3.1.46). Catalysed by homoserine O-acetyltransferase/O-succinyltransferase: NB640_05930.

This pathway is Sulfur metabolism - Oxalobacter vibrioformis.
KEGG pathway ovb00920
Class: Metabolism > Energy metabolism

[Modules complete in this genome]
Cysteine biosynthesis, serine => cysteine (M00021)
